One subsystem of EMBL GEMs Fibrisoma limi BUZ 3, a genome-scale metabolic model of Fibrisoma limi BUZ 3: 10 reactions and 6 genes.
The model file names no subsystems; reactions are grouped by the subsystem or pathway that their identifiers have in BiGG, VMH, KEGG or MetaCyc, so a group may be only a fragment of its pathway.

1. Agmatine deaminase, EC 3.5.3.12
   Agmatine + H2O -> H+ + Ammonium + N-Carbamoylputrescine  (cytosol)
   Genes: WP_009280976.1

2. N-carbamoylputrescine amidohydrolase
   2 H+ + 2 H2O + N-Carbamoylputrescine -> Bicarbonate + Ammonium + Putrescine  (cytosol)
   Genes: WP_009281394.1

3. GLYCL 2, EC 2.1.2.10
   CO2 + 5,10-Methylenetetrahydrofolate + NADH + Ammonium -> Glycine + NAD+ + 5,6,7,8-Tetrahydrofolate  (cytosol)
   Genes: WP_009280085.1

4. Carboxylic acid dissociation
   CO2 + H2O <-> Carbonic acid  (cytosol)
   Genes: WP_009281924.1

5. Nitrate reductase (Ubiquinol-8)
   Ubiquinol-8 [cytosol] + Nitrate [periplasm] -> Ubiquinone-8 [cytosol] + H2O [periplasm] + Nitrite [periplasm]

6. Nitrite Reductase (Ubiquinole-8, periplasm)
   3 Ubiquinol-8 [cytosol] + 2 H+ [periplasm] + Nitrite [periplasm] -> 3 Ubiquinone-8 [cytosol] + 2 H2O [periplasm] + Ammonium [periplasm]

7. Nitrite Reductase (Menaquinole-8, periplasm)
   3 Menaquinol 8 [cytosol] + 2 H+ [periplasm] + Nitrite [periplasm] -> 3 Menaquinone 8 [cytosol] + 2 H2O [periplasm] + Ammonium [periplasm]

8. Nitric oxide dioxygenase, EC 1.14.12.17
   NADH + 2 Nitric oxide + 2 O2 -> H+ + NAD+ + 2 Nitrate  (cytosol)
   Genes: WP_009279737.1

9. Ferredoxin-nitrate reductase, EC 1.7.7.2
   2 H+ + Nitrate + 2 Reduced ferredoxin -> H2O + Nitrite + 2 Oxidized ferredoxin  (cytosol)
   Genes: WP_009282202.1

10. Nitric oxide dioxygenase, EC 1.14.12.17
   NADPH + 2 Nitric oxide + 2 O2 -> H+ + NADP+ + 2 Nitrate  (cytosol)
   Genes: WP_009279737.1

Subsystem: Nitrogen metabolism